Organism: Beta vulgaris
Source: MapMan bin assignment (PLAZA 5.0)

Genes assigned to this bin (1):
- EL10Ac5g10743

MapMan bin: DNA damage response > DNA damage sensing and signalling > DNA double-strand break response kinase (ATM)
Identifier: 14.1.1
Parent bin: DNA damage response > DNA damage sensing and signalling
